Biotin biosynthesis in Apophysomyces ossiformis

Class: Cofactor biosynthesis. Proteins placed by automatic annotation (unreviewed entries).

Other members. Genes: BIO2_1 (EC973_001911, A0A8H7BU31), BIO2_2 (EC973_008293, A0A8H7BV60)
